Tetrahydrofolate biosynthesis in Psychroflexus torquis ATCC 700755

Class: Cofactor biosynthesis. Proteins placed by automatic annotation (unreviewed entries).

Sub-pathway: 2-amino-4-hydroxy-6-hydroxymethyl-7,8-dihydropteridine diphosphate from 7,8-dihydroneopterin triphosphate
Step 3 of 4: dihydroneopterin aldolase (EC 4.1.2.25). Genes: P700755_001798 (K4IDH6)
  7,8-dihydroneopterin = 6-hydroxymethyl-7,8-dihydropterin + glycolaldehyde [RHEA:10540]

Sub-pathway: 7,8-dihydrofolate from 2-amino-4-hydroxy-6-hydroxymethyl-7,8-dihydropteridine diphosphate and 4-aminobenzoate
Step 1 of 2: dihydropteroate synthase (EC 2.5.1.15). Genes: P700755_000407 (K4IPI4)
  (7,8-dihydropterin-6-yl)methyl diphosphate + 4-aminobenzoate = 7,8-dihydropteroate + diphosphate [RHEA:19949]

Sub-pathway: 5,6,7,8-tetrahydrofolate from 7,8-dihydrofolate
Step 1 of 1: dihydrofolate reductase (EC 1.5.1.3). Genes: P700755_003057 (K4IGS1)
  (6S)-5,6,7,8-tetrahydrofolate + NADP(+) = 7,8-dihydrofolate + NADPH + H(+) [RHEA:15009]

Not placed at a step:
Other members. Genes: P700755_003923 (K4INA3)
